RNA processing > pre-RNA splicing > U2-type-intron-specific major spliceosome > U1 small nuclear ribonucleoprotein particle (snRNP) > accessory protein activities > pre-mRNA-processing protein (PRP39)
Marchantia polymorpha, MapMan bin assignment (MapMan store resource 538)

Identifier: 16.1.1.1.5.3
Parent bin: RNA processing > pre-RNA splicing > U2-type-intron-specific major spliceosome > U1 small nuclear ribonucleoprotein particle (snRNP) > accessory protein activities

Genes assigned to this bin (1):
- mapoly0104s0010
